Lipopolysaccharide biosynthesis - Methylocapsa sp. D3K7
KEGG pathway medk00540
Organism: Methylocapsa sp. D3K7 (Prokaryotes > Bacteria > Alphaproteobacteria > Methylocapsa)
Derived from the reference map by orthology, which does not show that the pathway is active here.
Class: Metabolism > Glycan biosynthesis and metabolism

Reactions
- UDP-3-O-(3-hydroxytetradecanoyl)-D-glucosamine => UDP-2,3-bis(3-hydroxytetradecanoyl)glucosamine. UDP-3-O-(3-hydroxytetradecanoyl)-D-glucosamine + (3R)-3-Hydroxytetradecanoyl-[acyl-carrier protein] <=> UDP-2,3-bis(3-hydroxytetradecanoyl)glucosamine + Acyl-carrier protein (R04550, EC 2.3.1.191). Catalysed by UDP-3-O-[3-hydroxymyristoyl] glucosamine N-acyltransferase: QEV83_03425.
- 2,3,2'3'-Tetrakis(3-hydroxytetradecanoyl)-D-glucosaminyl-1,6-beta-D-glucosamine 1,4'-bisphosphate => 3-Deoxy-D-manno-octulosonyl-lipid IV(A). 2,3,2'3'-Tetrakis(3-hydroxytetradecanoyl)-D-glucosaminyl-1,6-beta-D-glucosamine 1,4'-bisphosphate + CMP-3-deoxy-D-manno-octulosonate <=> 3-Deoxy-D-manno-octulosonyl-lipid IV(A) + CMP (R04658, EC 2.4.99.12). Catalysed by 3-deoxy-D-manno-octulosonic-acid transferase: QEV83_19065.
- 3-Deoxy-D-manno-octulosonyl-lipid IV(A) => KDO2-lipid IVA. 3-Deoxy-D-manno-octulosonyl-lipid IV(A) + CMP-3-deoxy-D-manno-octulosonate <=> KDO2-lipid IVA + CMP (R05074, EC 2.4.99.13). Catalysed by 3-deoxy-D-manno-octulosonic-acid transferase: QEV83_19065.
- 3-Deoxy-D-manno-octulosonyl-lipid IV(A) + CMP-3-deoxy-D-manno-octulosonate <=> Di[3-deoxy-D-manno-octulosonyl]-lipid IV(A) + CMP (R06285, EC 2.4.99.13). Catalysed by 3-deoxy-D-manno-octulosonic-acid transferase: QEV83_19065.
